Carbohydrate-active enzymes of one genome, by CAZy family (locus or protein name [GenBank protein]).
Glycoside Hydrolases (GH) in 72 proteins; GlycosylTransferases (GT) in 52 proteins; Polysaccharide Lyases (PL) in 3 proteins; Carbohydrate Esterases (CE) in 5 proteins; Auxiliary Activitys (AA) in 1 proteins; Carbohydrate-Binding Modules (CBM) in 12 proteins

GH1 (9): P8F81_17470 [WRY58409.1]; P8F81_05560 (AscB) [WRY60477.1]; P8F81_06675 (AscB) [WRY60675.1]; P8F81_05435 [WRY60453.1]; P8F81_20420 [WRY58948.1]; P8F81_05565 [WRY60478.1]; P8F81_12605 [WRY57516.1]; P8F81_17975 [WRY58506.1]; P8F81_17090 [WRY58337.1]
GH2 (2): P8F81_17245 [WRY58364.1]; P8F81_07035 [WRY60742.1]
GH3 (3): P8F81_03980 (NagZ) [WRY60188.1]; P8F81_21140 (BglX) [WRY59080.1]; P8F81_02650 [WRY59946.1]
GH4 (3): P8F81_06410 [WRY60626.1]; P8F81_19240 [WRY58733.1]; P8F81_17805 [WRY58472.1]
GH8 (2): P8F81_11690 (BcsZ) [WRY57346.1]; P8F81_11730 [WRY57354.1]
GH13 (3): P8F81_07080 (TreC) [WRY60751.1]; P8F81_11980 [WRY57400.1]; P8F81_01435 (TreY) [WRY59717.1]
GH15 (2): P8F81_17965 [WRY58504.1]; P8F81_00140 [WRY59489.1]
GH18+CBM5 (1): P8F81_07450 [WRY60822.1]
GH18+CBM73 (1): P8F81_11230 [WRY61518.1]
GH20 (2): P8F81_06055 [WRY60566.1]; P8F81_10280 [WRY61343.1]
GH23 (6): P8F81_09475 (SltY) [WRY61196.1]; P8F81_16845 (MltC) [WRY61736.1]; P8F81_00205 [WRY59501.1]; P8F81_22880 (EmtA) [WRY59396.1]; P8F81_19105 (MltF) [WRY58707.1]; P8F81_07430 [WRY60818.1]
GH23+CBM50+CBM50 (1): P8F81_08500 (MltD) [WRY61017.1]
GH24 (5): P8F81_03665 [WRY61620.1]; P8F81_18830 [WRY58657.1]; P8F81_07970 [WRY60921.1]; P8F81_10175 [WRY61681.1]; P8F81_22960 [WRY59411.1]
GH31 (2): P8F81_12380 (YicI) [WRY57473.1]; P8F81_05410 [WRY60448.1]
GH32 (2): P8F81_00190 [WRY59498.1]; P8F81_18280 [WRY58559.1]
GH37 (2): P8F81_11615 [WRY61578.1]; P8F81_22895 [WRY59399.1]
GH42 (2): P8F81_21245 [WRY59100.1]; P8F81_01250 [WRY59683.1]
GH43 (1): P8F81_08980 [WRY61103.1]
GH53 (1): P8F81_21240 [WRY59099.1]
GH73 (2): P8F81_18410 (FlgJ) [WRY58582.1]; P8F81_04125 (FlgJ) [WRY60216.1]
GH77 (1): P8F81_14955 (MalQ) [WRY57939.1]
GH88 (1): P8F81_16515 [WRY58232.1]
GH102 (1): P8F81_17595 (MltA) [WRY58432.1]
GH103 (1): P8F81_18055 (MltB) [WRY58521.1]
GH105 (2): P8F81_11105 [WRY61494.1]; P8F81_22445 [WRY59315.1]
GH154 (1): P8F81_16505 [WRY58230.1]
GH186 (2): P8F81_01180 [WRY59670.1]; P8F81_04310 (MdoG) [WRY60250.1]
GHnc (4): P8F81_23690 [WRY61841.1]; P8F81_12670 [WRY57527.1]; P8F81_11975 [WRY57399.1]; P8F81_04030 (YceG) [WRY60198.1]
GT1 (1): P8F81_03900 [WRY60172.1]
GT2 (10): P8F81_21435 (WcaE) [WRY59137.1]; P8F81_21415 (WcaA) [WRY59133.1]; P8F81_11700 (BcsA) [WRY57348.1]; P8F81_14715 (ArnC) [WRY57894.1]; P8F81_20325 [WRY58931.1]; P8F81_07835 [WRY60894.1]; P8F81_04305 (MdoH) [WRY60249.1]; P8F81_17275 [WRY58370.1]; P8F81_11750 (BcsA) [WRY57357.1]; P8F81_12090 [WRY57420.1]
GT2+GT2+GT4 (1): P8F81_22140 [WRY59261.1]
GT2+GT4 (1): P8F81_22135 [WRY59260.1]
GT4 (5): P8F81_12160 [WRY57434.1]; P8F81_21490 (WcaL) [WRY59147.1]; P8F81_12150 (WaaB) [WRY57432.1]; P8F81_21460 (WcaI) [WRY59142.1]; P8F81_21540 [WRY59157.1]
GT5 (1): P8F81_11065 (GlgA) [WRY61486.1]
GT8 (3): P8F81_12140 [WRY57430.1]; P8F81_07685 [WRY60867.1]; P8F81_12145 (WaaO) [WRY57431.1]
GT9 (4): P8F81_12115 (RfaC) [WRY57425.1]; P8F81_12125 [WRY57427.1]; P8F81_12165 (RfaQ) [WRY57435.1]; P8F81_12110 (RfaF) [WRY57424.1]
GT19 (1): P8F81_08650 (LpxB) [WRY61040.1]
GT20 (1): P8F81_22335 (OtsA) [WRY59295.1]
GT26 (1): P8F81_13665 (WecG) [WRY57705.1]
GT28 (1): P8F81_09080 (MurG) [WRY61122.1]
GT30 (1): P8F81_12170 (WaaA) [WRY57436.1]
GT35 (2): P8F81_11060 (GlgP) [WRY61485.1]; P8F81_14950 (MalP) [WRY57938.1]
GT51 (4): P8F81_15805 (MtgA) [WRY58096.1]; P8F81_15045 (MrcA) [WRY57956.1]; P8F81_19255 (PbpC) [WRY58736.1]; P8F81_08810 (MrcB) [WRY61072.1]
GT56 (1): P8F81_13655 [WRY57703.1]
GT73 (1): P8F81_12130 (WaaZ) [WRY57428.1]
GT83 (1): P8F81_14730 (ArnT) [WRY57897.1]
GT84+GH189+GH94 (1): P8F81_23780 [WRY61855.1]
GT112 (1): P8F81_02560 [WRY59930.1]
GT119 (2): P8F81_06240 (MrdB) [WRY60595.1]; P8F81_09085 (FtsW) [WRY61123.1]
GT120 (1): P8F81_13660 (WzyE) [WRY57704.1]
GT121 (1): P8F81_12120 [WRY57426.1]
GTnc (4): P8F81_21425 (WcaC) [WRY59135.1]; P8F81_21520 [WRY59153.1]; P8F81_03640 [WRY60122.1]; P8F81_21515 [WRY59152.1]
PL5 (1): P8F81_01680 [WRY59766.1]
PL9 (1): P8F81_12875 [WRY57568.1]
PL22 (1): P8F81_17405 [WRY58396.1]
CE4 (1): P8F81_08455 (PuuE) [WRY61009.1]
CE8 (2): P8F81_05720 [WRY60508.1]; P8F81_16660 [WRY58260.1]
CE9 (1): P8F81_06085 (NagA) [WRY60572.1]
CE11 (1): P8F81_09050 (LpxC) [WRY61116.1]
AA10+CBM5 (1): P8F81_07445 [WRY60821.1]
CBM34+GH13 (1): P8F81_07510 (MalZ) [WRY60834.1]
CBM48+GH13 (4): P8F81_01430 (TreZ) [WRY59716.1]; P8F81_01440 (GlgX) [WRY59718.1]; P8F81_11080 (GlgB) [WRY61489.1]; P8F81_11075 (GlgX) [WRY61488.1]
CBM50 (3): P8F81_22545 (MepM) [WRY59335.1]; P8F81_17695 (NlpD) [WRY61742.1]; P8F81_17150 (ActS) [WRY58348.1]

Together, these records describe Kosakonia cowanii PC08.